N(7)-methylguanine-tRNA biosynthesis in Romboutsia lituseburensis DSM 797

Class: tRNA modification. Proteins placed by automatic annotation (unreviewed entries).

Member: tRNA (guanine(46)-N(7))-methyltransferase (EC 2.1.1.33). Genes: trmB (SAMN04515677_103437, A0A1G9N122)
  guanosine(46) in tRNA + S-adenosyl-L-methionine = N(7)-methylguanosine(46) in tRNA + S-adenosyl-L-homocysteine [RHEA:42708]
